# Chloroalkane and chloroalkene degradation - Lentilactobacillus curieae
KEGG pathway lcu00625
Organism: Lentilactobacillus curieae (Prokaryotes > Bacteria > Bacilli > Lentilactobacillus)
The steps and any description are KEGG's general ones. This genome's genes are matched to them by orthology.
Class: Metabolism > Xenobiotics biodegradation and metabolism

[Reactions]
* trans-3-Chloro-2-propene-1-ol => trans-3-Chloroallyl aldehyde. trans-3-Chloro-2-propene-1-ol + NAD+ <=> trans-3-Chloroallyl aldehyde + NADH + H+ (R05233, EC 1.1.1.1). Catalysed by acetaldehyde dehydrogenase / alcohol dehydrogenase: PL11_004740; alcohol dehydrogenase, propanol-preferring: PL11_004480, PL11_008560.
* cis-3-Chloro-2-propene-1-ol => cis-3-Chloroallyl aldehyde. cis-3-Chloro-2-propene-1-ol + NAD+ <=> cis-3-Chloroallyl aldehyde + NADH + H+ (R05234, EC 1.1.1.1). Catalysed by acetaldehyde dehydrogenase / alcohol dehydrogenase: PL11_004740; alcohol dehydrogenase, propanol-preferring: PL11_004480, PL11_008560.
